Regulon: Araha.30494s0001 targets
Species: Arabidopsis halleri
Database: PlantRegMap
Method: promoter scan with the factor's binding motif, no further support

Genes with the motif in their promoter (200):
Araha.0297s0008, Araha.0299s0008, Araha.0310s0009, Araha.0550s0029, Araha.0557s0002, Araha.0620s0004, Araha.0650s0010, Araha.0765s0003, Araha.0765s0004, Araha.0898s0007, Araha.0898s0010, Araha.10086s0003, Araha.10157s0001, Araha.10186s0003, Araha.10294s0028, Araha.10376s0001, Araha.10518s0001, Araha.10914s0013, Araha.11010s0007, Araha.11372s0009, Araha.11532s0001, Araha.1159s0006, Araha.11745s0005, Araha.11756s0041, Araha.11756s0065,
Araha.11756s0151, Araha.11756s0163, Araha.11756s0206, Araha.11756s0214, Araha.11756s0251, Araha.11756s0324, Araha.11756s0419, Araha.11756s0422, Araha.11756s0425, Araha.12494s0002, Araha.12520s0004, Araha.12776s0012, Araha.12977s0001, Araha.13178s0003, Araha.13184s0004, Araha.1325s0010, Araha.13422s0002, Araha.13526s0010, Araha.13820s0003, Araha.13825s0006, Araha.13956s0004, Araha.13956s0005, Araha.1407s0035, Araha.14084s0005, Araha.1421s0016,
Araha.14378s0005, Araha.14813s0001, Araha.15447s0007, Araha.1561s0003, Araha.15627s0017, Araha.15695s0004, Araha.1578s0012, Araha.1610s0019, Araha.1610s0020, Araha.16722s0002, Araha.16775s0003, Araha.16833s0002, Araha.16942s0003, Araha.17073s0001, Araha.17306s0003, Araha.17834s0001, Araha.19049s0001, Araha.19195s0002, Araha.19287s0003, Araha.1975s0004, Araha.19845s0010, Araha.20058s0003, Araha.20098s0001, Araha.20606s0001, Araha.20846s0011,
Araha.21041s0001, Araha.21381s0002, Araha.21552s0005, Araha.21617s0002, Araha.2177s0013, Araha.21834s0003, Araha.22164s0002, Araha.2249s0002, Araha.2249s0003, Araha.22523s0003, Araha.22795s0003, Araha.2295s0004, Araha.2310s0020, Araha.24280s0002, Araha.24621s0002, Araha.2474s0004, Araha.2474s0021, Araha.2504s0010, Araha.2516s0004, Araha.25362s0001, Araha.2541s0007, Araha.2561s0005, Araha.2584s0014, Araha.25874s0012, Araha.26185s0002,
Araha.26848s0003, Araha.27262s0001, Araha.27649s0003, Araha.2773s0012, Araha.27935s0004, Araha.27964s0001, Araha.29406s0001, Araha.29463s0002, Araha.29501s0001, Araha.29924s0001, Araha.30761s0002, Araha.30886s0002, Araha.3090s0002, Araha.3152s0008, Araha.3199s0007, Araha.3205s0010, Araha.3233s0002, Araha.3284s0015, Araha.3323s0009, Araha.3362s0022, Araha.33702s0005, Araha.33985s0002, Araha.33985s0004, Araha.33986s0001, Araha.3417s0004,
Araha.34311s0002, Araha.34467s0001, Araha.34799s0002, Araha.3507s0003, Araha.35175s0001, Araha.3539s0016, Araha.36739s0002, Araha.37947s0009, Araha.37983s0006, Araha.39182s0004, Araha.39277s0002, Araha.3974s0002, Araha.40035s0004, Araha.40652s0002, Araha.41689s0001, Araha.4168s0017, Araha.4168s0018, Araha.4197s0012, Araha.43282s0001, Araha.43530s0001, Araha.4685s0002, Araha.4744s0002, Araha.4744s0003, Araha.4744s0004, Araha.47453s0001,
Araha.4758s0002, Araha.4885s0002, Araha.4887s0001, Araha.49103s0002, Araha.4912s0003, Araha.4921s0004, Araha.4931s0006, Araha.5006s0015, Araha.5052s0023, Araha.5092s0006, Araha.5102s0006, Araha.51494s0006, Araha.51549s0001, Araha.51980s0001, Araha.52188s0001, Araha.53195s0001, Araha.53464s0001, Araha.5534s0014, Araha.57908s0001, Araha.58253s0001, Araha.61720s0001, Araha.62927s0002, Araha.6352s0002, Araha.6436s0002, Araha.65444s0001,
Araha.6581s0001, Araha.6699s0014, Araha.67509s0001, Araha.67904s0001, Araha.6837s0004, Araha.6970s0020, Araha.70844s0001, Araha.7188s0004, Araha.7226s0001, Araha.7226s0002, Araha.7363s0008, Araha.7438s0003, Araha.7612s0004, Araha.7802s0015, Araha.8092s0002, Araha.8200s0005, Araha.8356s0001, Araha.8409s0009, Araha.8600s0008, Araha.8614s0007, Araha.9544s0003, Araha.9581s0001, Araha.9878s0004, Araha.9878s0009, Araha.9994s0001
